Organism: Xenopus tropicalis

Inferred computationally, by protein orthology, from the curated human pathway; names of forms and residue numbers follow that pathway's proteins.

Steps (the source gives no order):

1. an acyl-CoA + glycine => an N-acylglycine + CoA + H(+)
Inputs: phenylacetyl-CoA + Gly
Outputs: CoA + H+ + phenylacetyl-Gly
Takes place in: mitochondrial matrix
Enzyme or catalyst: glyatl2, glycine N-benzoyltransferase activity (EC 2.3.1.71)
Where:
  Gly = glycine zwitterion
  CoA = coenzyme A(4-)
  phenylacetyl-Gly = phenylacetylglycine(1-)
References, PMID: 22475485, 7802672
Follows, from another pathway: Synthesis of phenylacetyl CoA from phenylacetate and Coenzyme A

2. an acyl-CoA + glycine => an N-acylglycine + CoA + H(+)
Inputs: PABA-CoA [cytosol] + Gly [mitochondrial matrix]
Outputs: CoA [mitochondrial matrix] + H+ [mitochondrial matrix] + PAH [cytosol]
Enzyme or catalyst: glyatl2 [mitochondrial matrix], glycine N-benzoyltransferase activity (EC 2.3.1.71)
Where:
  PABA-CoA = 4-aminobenzoyl-CoA(4-)
  PAH = p-aminohippurate
References, PMID: 8582053, 7802672

Members (sub-pathways included) (2): acsm3, glyatl2

Name of the pathway: Conjugation of carboxylic acids
Reactome R-XTR-159424; GO: xenobiotic metabolic process (GO:0006805)

Part of: Amino Acid conjugation
Contains the pathways:
- Conjugation of phenylacetate with glutamine
- Conjugation of benzoate with glycine
- Conjugation of salicylate with glycine